A KEGG organism pathway
Organism: Alternaria dauci (Eukaryotes > Fungi > Ascomycetes > Dothideomycetes)
Genes are placed on KEGG's reference pathway by orthology. The organism may not use every step.

Interactions and regulation (reference wiring, genes placed by orthology)
- ACET3X_006913 activates ACET3X_001223.
- The complex of ACET3X_000457 + ACET3X_004155 binds ACET3X_007660/ACET3X_009748/ACET3X_002946.
- ACET3X_006645 activates the complex of ACET3X_002772 + ACET3X_005802.

Genes
- ACET3X_005471 (96085793): DNA polymerase zeta [K02350; EC 2.7.7.7]
- ACET3X_004155 (96084477): DNA topoisomerase III [K03165; EC 5.6.2.1]
- ACET3X_007703 (96088025): DNA polymerase eta [K03509; EC 2.7.7.7]
- ACET3X_008807 (96089129): DNA polymerase iota [K03510; EC 2.7.7.7]
- ACET3X_005023 (96085345): DNA polymerase kappa [K03511; EC 2.7.7.7]
- ACET3X_003526 (96083848): DNA repair protein REV1 [K03515; EC 2.7.7.-]
- ACET3X_009542 (96089864): DNA repair protein RAD51 [K04482]
- ACET3X_001223 (96081545): serine/threonine-protein kinase ATR [K06640; EC 2.7.11.1]
- ACET3X_007660 (96087982): replication factor A1 [K07466]
- ACET3X_002772 (96083094): DNA mismatch repair protein MLH1 [K08734]
- ACET3X_009748 (96090070): replication factor A2 [K10739]
- ACET3X_002946 (96083268): replication factor A3 [K10740]
- ACET3X_008923 (96089245): DNA excision repair protein ERCC-4 [K10848; EC 3.1.-.-]
- ACET3X_009803 (96090125): DNA excision repair protein ERCC-1 [K10849]
- ACET3X_005802 (96086124): DNA mismatch repair protein PMS2 [K10858]
- ACET3X_006913 (96087235): telomere length regulation protein [K11137]
- ACET3X_009260 (96089582): centromere protein S [K11511]
- ACET3X_003282 (96083604): structure-specific endonuclease subunit SLX1 [K15078; EC 3.6.1.-]
- ACET3X_009654 (96089976): WD repeat-containing protein 48 [K15361]
- ACET3X_006645 (96086967): fanconi-associated nuclease 1 [K15363; EC 3.1.21.-, 3.1.4.1]
- ACET3X_000457 (96080779): RecQ-mediated genome instability protein 1 [K15364]

Name of this pathway: Fanconi anemia pathway - Alternaria dauci
KEGG pathway adac03460
Class: Genetic Information Processing > Replication and repair
